One subsystem of KBase model GCF_000010585.1, a genome-scale metabolic model of Macrococcoides caseolyticum JCSC5402: 4 reactions and 4 genes.
The model file names no subsystems; reactions are grouped by the subsystem or pathway that their identifiers have in BiGG, VMH, KEGG or MetaCyc, so a group may be only a fragment of its pathway.

1. D-arabino-hex-3-ulose-6-phosphate isomerase, EC 5.3.1.27
   D-arabino-6-Phospho-hex-3-ulose ⇌ D-fructose-6-phosphate  (cytosol)
   Genes: MCCL_RS00195

2. ATP:D-fructose-6-phosphate 1-phosphotransferase, EC 2.7.1.11
   ATP + D-fructose-6-phosphate ⇌ ADP + H+ + D-fructose-1,6-bisphosphate  (cytosol)
   Genes: MCCL_RS07550

3. D-Fructose-1,6-bisphosphate 1-phosphohydrolase, EC 3.1.3.11
   H2O + D-fructose-1,6-bisphosphate → Phosphate + D-fructose-6-phosphate  (cytosol)
   Genes: MCCL_RS09985

4. D-fructose-1,6-bisphosphate D-glyceraldehyde-3-phosphate-lyase (glycerone-phosphate-forming), EC 4.1.2.13
   D-fructose-1,6-bisphosphate ⇌ Glycerone-phosphate + Glyceraldehyde3-phosphate  (cytosol)
   Genes: MCCL_RS10000

Genes: MCCL_RS07550, MCCL_RS09985, MCCL_RS10000, MCCL_RS00195

Subsystem: Methane metabolism